Organism: Acer truncatum
Source: MapMan bin assignment (PLAZA 5.0)

Genes assigned to this bin (1):
- Atru.chr3.470

MapMan bin: Photosynthesis > photophosphorylation > cytochrome b6/f complex > assembly > assembly factor (HCF164)
Identifier: 1.1.2.9.5
Parent bin: Photosynthesis > photophosphorylation > cytochrome b6/f complex > assembly
